Glycolysis / Gluconeogenesis in Bacillus oceanisediminis 2691
Subsystem of EMBL GEMs Bacillus oceanisediminis 2691, a genome-scale metabolic model of Bacillus oceanisediminis 2691. It holds 20 reactions and 28 genes.
The model file names no subsystems; reactions are grouped by the subsystem or pathway that their identifiers have in BiGG, VMH, KEGG or MetaCyc, so a group may be only a fragment of its pathway.

reaction | equation | compartment | EC | gene rule | PMID
ALCD2y: Alcohol dehydrogenase (ethanol, NADP) | Ethanol + Nicotinamide adenine dinucleotide phosphate <-> Acetaldehyde + H+ + Nicotinamide adenine dinucleotide phosphate - reduced | cytosol | 1.1.1.1, 1.1.1.184, 1.1.1.2 | WP_019379539.1 or WP_019382147.1 | -
ENO: Enolase | D-Glycerate 2-phosphate <-> H2O + Phosphoenolpyruvate | cytosol | 4.2.1.11 | WP_019383296.1 | -
PYK: Pyruvate kinase | ADP + H+ + Phosphoenolpyruvate -> ATP + Pyruvate | cytosol | 2.7.1.40 | WP_009333240.1 | -
LDH_L: L-lactate dehydrogenase | L-Lactate + Nicotinamide adenine dinucleotide <-> H+ + Nicotinamide adenine dinucleotide - reduced + Pyruvate | cytosol | 1.1.1.27 | WP_019380492.1 | -
PDH: Pyruvate dehydrogenase | Coenzyme A + Nicotinamide adenine dinucleotide + Pyruvate -> Acetyl-CoA + CO2 + Nicotinamide adenine dinucleotide - reduced | cytosol | 2.3.1.12 | (WP_009330979.1 and WP_009330980.1 and WP_009334744.1) or (WP_009330979.1 and WP_009330980.1 and WP_009330981.1 and WP_009330982.1) | -
G6PI3: Glucose 6 phosphate isomerase | Beta D glucose 6 phosphate <-> D-Fructose 6-phosphate | cytosol | 5.3.1.9 | - | -
PFK: Phosphofructokinase | ATP + D-Fructose 6-phosphate -> ADP + D-Fructose 1,6-bisphosphate + H+ | cytosol | 2.7.1.11 | WP_009333241.1 | -
FBA: Fructose-bisphosphate aldolase | D-Fructose 1,6-bisphosphate <-> Dihydroxyacetone phosphate + Glyceraldehyde 3-phosphate | cytosol | 4.1.2.13 | WP_019380596.1 | -
TPI: Triose-phosphate isomerase | Dihydroxyacetone phosphate <-> Glyceraldehyde 3-phosphate | cytosol | 5.3.1.1 | WP_019383298.1 | -
GAPD: Glyceraldehyde-3-phosphate dehydrogenase | Glyceraldehyde 3-phosphate + Nicotinamide adenine dinucleotide + Phosphate <-> 3-Phospho-D-glyceroyl phosphate + H+ + Nicotinamide adenine dinucleotide - reduced | cytosol | 1.2.1.59 | WP_009331817.1 | -
GAPDi_nadp: Glyceraldehyde-3-phosphate dehydrogenase (NAD(P)+) (phosphorylating) | 3-Phospho-D-glyceroyl phosphate + H+ + Nicotinamide adenine dinucleotide phosphate - reduced -> Glyceraldehyde 3-phosphate + Nicotinamide adenine dinucleotide phosphate + Phosphate | cytosol | 1.2.1.59 | WP_009333224.1 | -
FBP: Fructose-bisphosphatase | D-Fructose 1,6-bisphosphate + H2O -> D-Fructose 6-phosphate + Phosphate | cytosol | 3.1.3.11 | WP_009332282.1 | -
PGI: Glucose-6-phosphate isomerase | D-Glucose 6-phosphate <-> D-Fructose 6-phosphate | cytosol | 5.3.1.9 | WP_019383170.1 | -
GCCc: Glycine-cleavage complex | Nicotinamide adenine dinucleotide + Dihydrolipolprotein -> H+ + Nicotinamide adenine dinucleotide - reduced + Lipoylprotein | cytosol | 1.8.1.4 | WP_009330979.1 | -
PGM: Phosphoglycerate mutase | D-Glycerate 2-phosphate <-> 3-Phospho-D-glycerate | cytosol | 5.4.2.12 | WP_009332858.1 or WP_019382017.1 | -
G6PP: Glucose-6-phosphate phosphatase | D-Glucose 6-phosphate + H2O -> D-Glucose + Phosphate | cytosol | 3.1.3.9 | WP_019381042.1 | -
HEX1: Hexokinase (D-glucose:ATP) | ATP + D-Glucose -> ADP + D-Glucose 6-phosphate + H+ | cytosol | 2.7.1.2 | WP_019380408.1 or WP_019380722.1 | -
GLCP: Glycogen phosphorylase | Glycogen + Phosphate -> D-Glucose 1-phosphate | cytosol | - | WP_019382988.1 | -
GLGC: Glucose-1-phosphate adenylyltransferase | ATP + D-Glucose 1-phosphate + H+ -> ADPglucose + Diphosphate | cytosol | 2.7.7.27 | WP_019382985.1 or WP_019382986.1 or WP_019383200.1 | -
GLCS1: Glycogen synthase (ADPGlc) | ADPglucose -> ADP + Glycogen + H+ | cytosol | 2.4.1.21 | WP_019380449.1 or WP_019382987.1 | -

Genes: WP_019379539.1, WP_019382147.1, WP_019383296.1, WP_019380596.1, WP_009332282.1, WP_019381042.1, WP_009331817.1, WP_009333224.1, WP_009330979.1, WP_019382988.1, WP_019380449.1, WP_019382987.1, WP_019382985.1, WP_019382986.1, WP_019383200.1, WP_019380408.1, WP_019380722.1, WP_019380492.1, WP_009330980.1, WP_009334744.1, WP_009330981.1, WP_009330982.1, WP_009333241.1, WP_019383170.1, WP_009332858.1, WP_019382017.1, WP_009333240.1, WP_019383298.1